AGORA2 Escherichia hermannii NBRC 105704: Pentose phosphate pathway
Organism: Escherichia hermannii NBRC 105704
25 reactions and 34 genes.

1. Deoxyribokinase (DRBK), EC 2.7.1.15
   ATP + 2-deoxy-D-ribose => 2-deoxy-D-ribose 5-phosphate(2-) + ADP + H+  (cytosol)
   Genes: g.24323.CDS.2983
   Rhea 30874; KEGG R02750; MetaNetX MNXR97781

2. 2-Deoxy-D-ribose-5-phosphate acetaldehyde-lyase (DRPAr), EC 4.1.2.4
   2-deoxy-D-ribose 5-phosphate(2-) <=> Acetaldehyde + Glyceraldehyde 3-phosphate  (cytosol)
   Genes: g.24323.CDS.3633
   MetaNetX MNXR50871

3. 2-dehydro-3-deoxy-D-gluconate-6-phosphate (EDA_R), EC 4.1.2.14
   2-Dehydro-3-deoxy-D-gluconate 6-phosphate <=> Glyceraldehyde 3-phosphate + Pyruvate  (cytosol)
   Genes: 1115512.3.317_1.peg
   MetaNetX MNXR55318

4. Transaldolase (TALA), EC 2.2.1.2
   Glyceraldehyde 3-phosphate + Sedoheptulose 7-phosphate <=> D-Erythrose 4-phosphate + D-Fructose 6-phosphate  (cytosol)
   Genes: 1115512.3.1233_41.peg or 1115512.3.653_41.peg or 1115512.3.842_41.peg
   KEGG R01827; MetaNetX MNXR104715

5. Sedoheptulose 1,7-bisphosphate D-glyceraldehyde-3-phosphate-lyase (FBA3), EC 4.1.2.13
   Sedoheptulose 1,7-bisphosphate <=> Dihydroxyacetone phosphate + D-Erythrose 4-phosphate  (cytosol)
   Genes: (g.24323.CDS.2593 or g.24323.CDS.1686) or g.24323.CDS.936
   MetaNetX MNXR2186

6. Transketolase (TKT2), EC 2.2.1.1
   D-Erythrose 4-phosphate + D-xylulose 5-phosphate(2-) <=> D-Fructose 6-phosphate + Glyceraldehyde 3-phosphate  (cytosol)
   Genes: 1115512.3.1346_42.peg or 1115512.3.2079_43.peg or 1115512.3.2080_44.peg or 1115512.3.843_42.peg
   KEGG R01830; MetaNetX MNXR104869

7. Transketolase (TKT1), EC 2.2.1.1
   alpha-D-Ribose 5-phosphate + D-xylulose 5-phosphate(2-) <=> Glyceraldehyde 3-phosphate + Sedoheptulose 7-phosphate  (cytosol)
   Genes: 1115512.3.1346_42.peg or 1115512.3.2079_43.peg or 1115512.3.2080_44.peg or 1115512.3.843_42.peg
   MetaNetX MNXR104868

8. ATPSedoheptulose 7-phosphate 1-phosphotransferase (PFK_3), EC 2.7.1.11
   ATP + Sedoheptulose 7-phosphate => ADP + H+ + Sedoheptulose 1,7-bisphosphate  (cytosol)
   Genes: g.24323.CDS.2624
   MetaNetX MNXR4174

9. 2-Deoxy-D-Ribose 1-Phosphate 1, 5-Phosphomutase Ec:5.4.2.7 (r0570)
   2-Deoxy-D-ribose 1-phosphate <=> 2-deoxy-D-ribose 5-phosphate(2-)  (cytosol)
   Genes: g.24323.CDS.3824 or g.24323.CDS.1684
   MetaNetX MNXR4396

10. beta-D-Glucose-6-phosphateNADP+ 1-oxoreductase (G6PBDH), EC 1.1.1.49
   beta-D-glucose 6-phosphate + NADP+ <=> 6-phospho-D-glucono-1,5-lactone + H+ + NADPH  (cytosol)
   Genes: 1115512.3.319_46.peg
   MetaNetX MNXR2456

11. 6-Phosphogluconolactonase (PGL), EC 3.1.1.31
   6-phospho-D-glucono-1,5-lactone + H2O => 6-Phospho-D-gluconate + H+  (cytosol)
   Genes: 1115512.3.3965_32.peg
   Rhea 12559; KEGG R02035; MetaNetX MNXR102539

12. 6-phosphogluconate dehydratase (EDD), EC 4.2.1.12
   6-Phospho-D-gluconate => 2-Dehydro-3-deoxy-D-gluconate 6-phosphate + H2O  (cytosol)
   Genes: 1115512.3.318_2.peg
   MetaNetX MNXR1874

13. Phosphogluconate Dehydrogenase (GND), EC 1.1.1.351, 1.1.1.44
   6-Phospho-D-gluconate + NADP+ => CO2 + NADPH + D-ribulose 5-phosphate(2-)  (cytosol)
   Genes: 1115512.3.1575_18.peg
   Rhea 10119; KEGG R01528; MetaNetX MNXR100389

14. Ribulose 5-Phosphate 3-Epimerase (RPE), EC 5.1.3.1
   D-ribulose 5-phosphate(2-) <=> D-xylulose 5-phosphate(2-)  (cytosol)
   Genes: g.24323.CDS.2239
   KEGG R01529; MetaNetX MNXR104083

15. Ribose-5-Phosphate Isomerase (RPI), EC 5.3.1.6
   alpha-D-Ribose 5-phosphate <=> D-ribulose 5-phosphate(2-)  (cytosol)
   Genes: 1115512.3.1366_39.peg or 1115512.3.652_40.peg
   MetaNetX MNXR104084

16. glucose 6-phosphate dehydrogenase (G6PDH2)
   D-Glucose 6-phosphate + NADP+ => 6-phospho-D-glucono-1,5-lactone + H+ + NADPH  (cytosol)
   Genes: 1115512.3.319_46.peg

17. gluconokinase (GNK), EC 2.7.1.12
   ATP + D-gluconate => 6-Phospho-D-gluconate + ADP + H+  (cytosol)
   Genes: g.24323.CDS.2852 or g.24323.CDS.2852
   Rhea 19436; KEGG R01737; MetaNetX MNXR100390

18. beta-D-Glucose:quinone 1-oxoreductase (menaquinone) (GNOXmq)
   beta D-glucose + Menaquinone 8 <=> Gluconolactone + Menaquinol 8  (cytosol)
   Genes: 1115512.3.2852_17.peg or 1115512.3.3253_17.peg

19. beta-D-Glucose:quinone 1-oxoreductase (ubiquinone), irreversible (GNOXuqi)
   beta D-glucose + Ubiquinone-8 => Gluconolactone + Ubiquinol-8  (cytosol)
   Genes: 1115512.3.2852_17.peg or 1115512.3.3253_17.peg

20. Phosphopentomutase (PPM), EC 5.4.2.-, 5.4.2.2, 5.4.2.7
   alpha-D-Ribose 1-phosphate <=> alpha-D-Ribose 5-phosphate  (cytosol)
   Genes: g.24323.CDS.3824 or g.24323.CDS.2014 or g.24323.CDS.1684
   MetaNetX MNXR103115

21. Phosphoribosylpyrophosphate Synthetase (PRPPS), EC 2.7.6.1
   ATP + alpha-D-Ribose 5-phosphate <=> AMP + H+ + 5-Phospho-alpha-D-ribose 1-diphosphate  (cytosol)
   Genes: g.24323.CDS.2288 or g.24323.CDS.3871
   MetaNetX MNXR103215

22. Ribokinase (RBK), EC 2.7.1.15
   ATP + D-ribose => ADP + H+ + alpha-D-Ribose 5-phosphate  (cytosol)
   Genes: g.24323.CDS.2983
   MetaNetX MNXR103431

23. D-Ribulokinase (RBK_D), EC 2.7.1.47
   ATP + D-ribulose => ADP + H+ + D-ribulose 5-phosphate(2-)  (cytosol)
   Genes: g.24323.CDS.1407 or g.24323.CDS.3456 or g.24323.CDS.80

24. L-ribulokinase (L-ribulose) (RBK_L1), EC 2.7.1.16
   ATP + L-Ribulose => ADP + H+ + L-Ribulose 5-phosphate  (cytosol)
   Genes: g.24323.CDS.1407
   MetaNetX MNXR5448

25. Xylulokinase (XYLK), EC 2.7.1.17
   ATP + D-xylulose => ADP + H+ + D-xylulose 5-phosphate(2-)  (cytosol)
   Genes: g.24323.CDS.1521 or g.24323.CDS.2728
   KEGG R01639; MetaNetX MNXR105255